Teichoic acid biosynthesis - Crassaminicella profunda
KEGG pathway cprf00552
Organism: Crassaminicella profunda (Prokaryotes > Bacteria > Clostridia > Crassaminicella)
Projected from a reference pathway through KEGG orthologs, so not all of it need apply to this organism.
Class: Metabolism > Glycan biosynthesis and metabolism

Teichoic acids (TAs) are a class of cell surface glycopolymers found in the cell wall of Gram-positive bacteria. They are anionic polymers consisting of glycerol phosphate (GroP) or ribitol phosphate (RboP) repeat units linked by phosphodiester bonds. There are two types of teichoic acids: wall teichoic acid (WTA), which is attached to peptidoglycan by a disaccharide linkage unit, and lipoteichoic acid (LTA), which is attached to the plasma membrane by the Glc-DAG anchor. The repat units of both WTA and LTA may further be modified by glycosyl residues and/or D-alanine esters, generating structural variations.

Reactions
* di-trans,poly-cis-Undecaprenyl diphosphate => di-trans,poly-cis-Undecaprenyl phosphate. di-trans,poly-cis-Undecaprenyl diphosphate + H2O <=> di-trans,poly-cis-Undecaprenyl phosphate + Orthophosphate (R05627, EC 3.6.1.27). Catalysed by undecaprenyl-diphosphatase: K7H06_20135.
* UDP-N-acetyl-D-glucosamine + di-trans,poly-cis-Undecaprenyl phosphate => N-Acetyl-alpha-D-glucosaminyl-diphospho-ditrans,octacis-undecaprenol. UDP-N-acetyl-D-glucosamine + di-trans,poly-cis-Undecaprenyl phosphate <=> N-Acetyl-alpha-D-glucosaminyl-diphospho-ditrans,octacis-undecaprenol + UMP (R12859, EC 2.7.8.33). Catalysed by UDP-GlcNAc:undecaprenyl-phosphate/decaprenyl-phosphate GlcNAc-1-phosphate transferase: K7H06_00230.
* N-Acetyl-alpha-D-glucosaminyl-diphospho-ditrans,octacis-undecaprenol + UDP-N-acetyl-D-mannosamine => N-Acetyl-beta-D-mannosaminyl-(1->4)-N-acetyl-alpha-D-glucosaminyl-diphospho-ditrans,octacis-undecaprenol. UDP-N-acetyl-D-mannosamine + N-Acetyl-alpha-D-glucosaminyl-diphospho-ditrans,octacis-undecaprenol <=> N-Acetyl-beta-D-mannosaminyl-(1->4)-N-acetyl-alpha-D-glucosaminyl-diphospho-ditrans,octacis-undecaprenol + UDP (R06129, EC 2.4.1.187). Catalysed by N-acetylglucosaminyldiphosphoundecaprenol N-acetyl-beta-D-mannosaminyltransferase: K7H06_01800.
* UDP-D-glucose + 1,2-Diacyl-sn-glycerol => beta-Glc-DAG. UDP-D-glucose + 1,2-Diacyl-sn-glycerol <=> UDP + beta-Glc-DAG (R12898, EC 2.4.1.315). Catalysed by processive 1,2-diacylglycerol beta-glucosyltransferase: K7H06_05540, K7H06_12290.
* UDP-D-glucose + beta-Glc-DAG => Glc2-DAG. UDP-D-glucose + beta-Glc-DAG <=> UDP + Glc2-DAG (R12899, EC 2.4.1.315). Catalysed by processive 1,2-diacylglycerol beta-glucosyltransferase: K7H06_05540, K7H06_12290.

Other genes on the map
* K7H06_09235: LCP family protein [K01005; EC 2.7.8.-]
* K7H06_17195: LCP family protein [K01005; EC 2.7.8.-]
